Organism: Mus musculus (translated from human by orthology)
Evidence: text mining, prediction, high-throughput screens or automatic expansion of pathway diagrams; not curated as such by hand

Text-mined or predicted regulation:
Transcription factors without a cited paper, each regulates transcription of [this gene product]: Ctcf, Egr1, Hnf4a, Tfap2c [PAZAR, DoRothEA confidence D]; Ets1 [JASPAR, PAZAR, DoRothEA confidence C]

Target: Tex22
Identifier: Q9D9U4
Protein name: Testis-expressed protein 22